Chorismate biosynthesis in Streptococcus acidominimus

Class: Metabolic intermediate biosynthesis. Proteins placed by automatic annotation (unreviewed entries).

Sub-pathway: chorismate from D-erythrose 4-phosphate and phosphoenolpyruvate
Step 3 of 7: 3-dehydroquinate dehydratase (EC 4.2.1.10). Genes: aroD (BU200_03930, A0A1Q8EE49)
  3-dehydroquinate = 3-dehydroshikimate + H2O [RHEA:21096]
Step 7 of 7: chorismate synthase (EC 4.2.3.5). Genes: aroC (BU200_03925, A0A1Q8EE06)
  5-O-(1-carboxyvinyl)-3-phosphoshikimate = chorismate + phosphate [RHEA:21020]
